Nucleotide interconversion in Prevotella enoeca JCM 12259
Subsystem of AGORA2 Prevotella enoeca JCM 12259, a genome-scale metabolic model of Prevotella enoeca JCM 12259, version 2.01. It holds 52 reactions and 33 genes.
Reactions are grouped by the subsystem they have in other AGORA2 strains.

- 2,3-cyclic UMP(1-) + H2O → 3-UMP(2-) + H+ in the cytoplasm. 2,3-Cyclic UMP 3-nucleotidohydrolase (EC 3.1.4.16), encoded by g.242258.CDS.2153 or g.242258.CDS.2476.
- 2,3-Cyclic CMP + H2O → 3-cmp + H+ in the cytoplasm. 2,3-Cyclic CMP 3-nucleotidohydrolase (EC 3.1.4.16), encoded by g.242258.CDS.2476 or g.242258.CDS.2153.
- 2,3-Cyclic AMP + H2O → 3-AMP(2-) + H+ in the cytoplasm. 2,3-Cyclic AMP 3-nucleotidohydrolase (EC 3.1.4.16), encoded by g.242258.CDS.2153 or g.242258.CDS.2476.
- 2,3-Cyclic GMP + H2O → 3-GMP + H+ in the cytoplasm. 2,3-Cyclic GMP 3-nucleotidohydrolase (EC 3.1.4.16), encoded by g.242258.CDS.2153 or g.242258.CDS.2476.
- ATP + Deoxycytidine ⇌ ADP + dCMP + H+ in the cytoplasm. deoxycytidine kinase (EC 2.7.1.74), no gene assigned.
- ATP + dCMP ⇌ ADP + dCDP in the cytoplasm. Cytidylate Kinase (dCMP) (EC 2.7.4.13, 2.7.4.14, 2.7.4.25), encoded by g.242258.CDS.1482 or g.242258.CDS.1512 or g.242258.CDS.36 or g.242258.CDS.1919.
- AMP + ATP ⇌ 2 ADP in the cytoplasm. Adenylate Kinase (EC 2.7.4.3), encoded by g.242258.CDS.1510 or g.242258.CDS.2171.
- ATP → 3,5-cyclic AMP(1-) + Diphosphate in the cytoplasm. Adenylate Cyclase (EC 4.6.1.1), encoded by g.242258.CDS.638 or g.242258.CDS.853 or g.242258.CDS.638 or g.242258.CDS.853.
- ADPribose + H2O → AMP + 2 H+ + alpha-D-Ribose 5-phosphate in the cytoplasm. ADPribose Diphosphatase (EC 3.6.1.13), encoded by g.242258.CDS.2811.
- L-aspartate + GTP + IMP → N6-(1,2-Dicarboxyethyl)-AMP + GDP + 2 H+ + phosphate in the cytoplasm. Adenylosuccinate Synthase (EC 6.3.4.4), encoded by g.242258.CDS.1927.
- H2O + adenosine 3,5-bismonophosphate(4-) → AMP + phosphate in the cytoplasm. 3, 5-Bisphosphate Nucleotidase (EC 3.1.3.7, 3.1.3.97), no gene assigned.
- ATP + Cytidine → ADP + CMP + H+ in the cytoplasm. ATPcytidine 5-Phosphotransferase (EC 2.7.1.213, 2.7.1.48), encoded by g.242258.CDS.1073 or g.242258.CDS.726.
- Cytidine + GTP → CMP + GDP + H+ in the cytoplasm. cytidine kinase (GTP) (EC 2.7.1.213, 2.7.1.48), encoded by g.242258.CDS.1073 or g.242258.CDS.726.
- Cytidine + ITP(3-) → CMP + H+ + IDP(3-) in the cytoplasm. ITPcytidine 5-phosphotransferase (EC 2.7.4.14), encoded by g.242258.CDS.1919 or g.242258.CDS.36 or g.242258.CDS.1482 or g.242258.CDS.1512.
- ATP + CMP ⇌ ADP + CDP in the cytoplasm. Cytidylate Kinase (CMP) (EC 2.7.4.14, 2.7.4.25), encoded by g.242258.CDS.1512 or g.242258.CDS.1482 or g.242258.CDS.1919 or g.242258.CDS.36.
- CDP + Reduced thioredoxin → dCDP + H2O + Oxidized thioredoxin in the cytoplasm. Ribonucleoside-Diphosphate Reductase (CDP) (EC 1.17.4.1), encoded by g.242258.CDS.698 or g.242258.CDS.248 or g.242258.CDS.686 or g.242258.CDS.444.
- ATP + dGMP ⇌ ADP + dGDP in the cytoplasm. Deoxyguanylate Kinase (dGMP:ATP) (EC 2.7.4.12, 2.7.4.13, 2.7.4.8), encoded by g.242258.CDS.881 or g.242258.CDS.881.
- ATP + Deoxyuridine → ADP + dUMP + H+ in the cytoplasm. Deoxyuridine Kinase (ATP:Deoxyuridine) (EC 2.7.1.145, 2.7.1.21), encoded by g.242258.CDS.438.
- dUMP + 5,10-Methylenetetrahydrofolate → 7,8-Dihydrofolate + dTMP in the cytoplasm. Thymidylate Synthase (EC 2.1.1.45), encoded by g.242258.CDS.1778.
- ATP + dTMP → ADP + dTDP in the cytoplasm. DTMP Kinase (EC 2.7.4.12, 2.7.4.13, 2.7.4.9), no gene assigned.
- ATP + dTDP ⇌ ADP + dTTP in the cytoplasm. Nucleoside-Diphosphate Kinase (ATP:dTDP) (EC 2.7.4.6), no gene assigned.
- ATP + dUMP ⇌ ADP + dUDP in the cytoplasm. ATP:dUMP Phosphotransferase (EC 3.2.1.18), encoded by g.242258.CDS.881.
- Deoxyuridine + phosphate ⇌ 2-Deoxy-D-ribose 1-phosphate + uracil in the cytoplasm. Deoxyuridine Phosphorylase (EC 2.4.2.1, 2.4.2.2, 2.4.2.3, 2.4.2.4), encoded by g.242258.CDS.1842 or g.242258.CDS.2727.
- H2O + IMP + NAD+ → H+ + NADH + Xanthosine 5-phosphate in the cytoplasm. IMP Dehydrogenase (EC 1.1.1.205), encoded by g.242258.CDS.588.
- ATP + L-glutamine + H2O + Xanthosine 5-phosphate → AMP + L-glutamate + GMP + 2 H+ + Diphosphate in the cytoplasm. GMP Synthase (EC 6.3.5.2), encoded by g.242258.CDS.1648.
- ATP + GMP ⇌ ADP + GDP in the cytoplasm. Guanylate Kinase (GMP:ATP) (EC 2.7.4.8), encoded by g.242258.CDS.881 or g.242258.CDS.881.
- dATP + GMP ⇌ dADP + GDP in the cytoplasm. guanylate kinase (GMPdATP) (EC 2.7.4.8), encoded by g.242258.CDS.881.
- ATP + dAMP(2-) ⇌ ADP + dADP in the cytoplasm. ATP:AMP Phosphotransferase Ec:2.7.4.11, encoded by g.242258.CDS.1510 or g.242258.CDS.2171.
- GMP + H2O → Guanosine + phosphate in the cytoplasm. 5-Nucleotidase (GMP) (EC 3.1.3.5), encoded by g.242258.CDS.1435 or g.242258.CDS.1115 or g.242258.CDS.2153.
- H2O + Xanthosine 5-phosphate → phosphate + xanthosine in the cytoplasm. 5-Nucleotidase (XMP) (EC 3.1.3.5), encoded by g.242258.CDS.1115 or g.242258.CDS.2153 or g.242258.CDS.1435.
- phosphate + xanthosine ⇌ alpha-D-Ribose 1-phosphate + Xanthine in the cytoplasm. Purine-Nucleoside Phosphorylase (Xanthosine) (EC 2.4.2.-, 2.4.2.1), encoded by g.242258.CDS.2727 or g.242258.CDS.1842.
- Adenosine + phosphate ⇌ Adenine + alpha-D-Ribose 1-phosphate in the cytoplasm. Purine-Nucleoside Phosphorylase (Adenosine) (EC 2.4.2.1), encoded by g.242258.CDS.2727 or g.242258.CDS.1842.
- ATP + GDP ⇌ ADP + GTP in the cytoplasm. Nucleoside-Diphosphate Kinase (ATP:GDP) (EC 2.7.4.6), no gene assigned.
- ATP + UDP ⇌ ADP + UTP in the cytoplasm. Nucleoside-Diphosphate Kinase (ATP:UDP) (EC 2.7.4.6), no gene assigned.
- ATP + Ammonium + UTP → ADP + CTP + 2 H+ + phosphate in the cytoplasm. CTP Synthase (NH3) (EC 6.3.4.2), encoded by g.242258.CDS.1696.
- CTP + Reduced thioredoxin → dCTP + H2O + Oxidized thioredoxin in the cytoplasm. ribonucleoside-triphosphate reductase (CTP) (EC 1.17.4.2), encoded by g.242258.CDS.1422.
- Cytidine + UTP → CMP + H+ + UDP in the cytoplasm. UTPcytidine 5-phosphotransferase (EC 2.7.1.48), encoded by g.242258.CDS.1073 or g.242258.CDS.726.
- Reduced thioredoxin + UTP → dUTP + H2O + Oxidized thioredoxin in the cytoplasm. ribonucleoside-triphosphate reductase (UTP) (EC 1.17.4.2), encoded by g.242258.CDS.1422.
- dAMP(2-) + H2O → 2-deoxyadenosine + phosphate in the cytoplasm. 5-Nucleotidase (dAMP) (EC 3.1.3.5, 3.1.3.89), encoded by g.242258.CDS.1115 or g.242258.CDS.2153 or g.242258.CDS.1435.
- AMP + H2O → Adenosine + phosphate in the cytoplasm. 5-Nucleotidase (AMP) (EC 3.1.3.5), encoded by g.242258.CDS.1115 or g.242258.CDS.2153 or g.242258.CDS.1435.
- Adenosine + ATP → ADP + AMP + H+ in the cytoplasm. Adenosine Kinase (EC 2.7.1.20, 2.7.1.74), encoded by g.242258.CDS.2122.
- dGMP + H2O → Deoxyguanosine + phosphate in the cytoplasm. 5-Nucleotidase (dGMP) (EC 3.1.3.5, 3.1.3.89), encoded by g.242258.CDS.1435 or g.242258.CDS.1115 or g.242258.CDS.2153.
- H2O + Guanosine 3,5-bis(diphosphate) → GDP + Diphosphate in the cytoplasm. guanosine-3,5-bis(diphosphate) 3-diphosphatase (EC 3.1.7.2), encoded by g.242258.CDS.2359 or g.242258.CDS.2165.
- ADP + Reduced thioredoxin → dADP + H2O + Oxidized thioredoxin in the cytoplasm. Ribonucleoside-Diphosphate Reductase (ADP) (EC 1.17.4.1), encoded by g.242258.CDS.698 or g.242258.CDS.444 or g.242258.CDS.686 or g.242258.CDS.248.
- GDP + Reduced thioredoxin → dGDP + H2O + Oxidized thioredoxin in the cytoplasm. Ribonucleoside-Diphosphate Reductase (GDP) (EC 1.17.4.1), encoded by g.242258.CDS.698 or g.242258.CDS.444 or g.242258.CDS.686 or g.242258.CDS.248.
- Reduced thioredoxin + UDP → dUDP + H2O + Oxidized thioredoxin in the cytoplasm. Ribonucleoside-Diphosphate Reductase (UDP) (EC 1.17.4.1), encoded by g.242258.CDS.698 or g.242258.CDS.248 or g.242258.CDS.686 or g.242258.CDS.444.
- ATP + Reduced thioredoxin → dATP + H2O + Oxidized thioredoxin in the cytoplasm. ribonucleoside-triphosphate reductase (ATP) (EC 1.17.4.2), encoded by g.242258.CDS.1422.
- GTP + Reduced thioredoxin → dGTP + H2O + Oxidized thioredoxin in the cytoplasm. ribonucleoside-triphosphate reductase (GTP) (EC 1.17.4.2), encoded by g.242258.CDS.1422.
- dGTP + H2O → Deoxyguanosine + triphosphate(5-) in the cytoplasm. Nucleoside triphosphate tripolyhydrolase (EC 3.1.5.1), encoded by g.242258.CDS.261.
- AMP + triphosphate(5-) ⇌ ADP + Diphosphate in the cytoplasm. adenylate kinase (Inorganic triphosphate) (EC 2.7.4.3), encoded by g.242258.CDS.1510.
- ATP + Thymidine → ADP + dTMP + H+ in the cytoplasm. Thymidine Kinase (ATP:Thymidine) (EC 2.7.1.145, 2.7.1.21), encoded by g.242258.CDS.438.
- ATP + UMP ⇌ ADP + UDP in the cytoplasm. UMP Kinase (EC 2.7.4.14, 2.7.4.22, 2.7.4.4), encoded by g.242258.CDS.1510 or g.242258.CDS.881.